Pathway: Glutathione metabolism - Deinococcus sp. AJ005
KEGG pathway dein00480
Organism: Deinococcus sp. AJ005 (Prokaryotes > Bacteria > Deinococcota > Deinococcus)
Genes are placed on KEGG's reference pathway by orthology. The organism may not use every step.
Class: Metabolism > Metabolism of other amino acids

Reactions:
* 5-Oxoproline => L-Glutamate. ATP + 5-Oxoproline + 2 H2O <=> ADP + Orthophosphate + L-Glutamate (R00251, EC 3.5.2.9). Catalysed by 5-oxoprolinase (ATP-hydrolysing) subunit A: DAAJ005_00660.
* Glutathione => Cys-Gly + L-Glutamate. Glutathione + H2O <=> Cys-Gly + L-Glutamate (R00494, EC 3.4.19.13). Catalysed by gamma-glutamyltranspeptidase / glutathione hydrolase: DAAJ005_04655.
* Cys-Gly => Glycine + L-Cysteine. Cys-Gly + H2O <=> L-Cysteine + Glycine (R00899, EC 3.4.11.1). Catalysed by leucyl aminopeptidase: DAAJ005_06850.
* Glutathione + L-Amino acid => (5-L-Glutamyl)-L-amino acid + Cys-Gly. Glutathione + L-Amino acid <=> Cys-Gly + (5-L-Glutamyl)-L-amino acid (R01262, EC 2.3.2.2). Catalysed by gamma-glutamyltranspeptidase / glutathione hydrolase: DAAJ005_04655.
* R-S-Glutathione => R-S-Cysteinylglycine + L-Glutamate. R-S-Glutathione + H2O <=> R-S-Cysteinylglycine + L-Glutamate (R03916, EC 2.3.2.2). Catalysed by gamma-glutamyltranspeptidase / glutathione hydrolase: DAAJ005_04655.
* R-S-Cysteinylglycine => S-Substituted L-cysteine + Glycine. R-S-Cysteinylglycine + H2O <=> S-Substituted L-cysteine + Glycine (R04951, EC 3.4.11.1). Catalysed by leucyl aminopeptidase: DAAJ005_06850.
* NADP+ => NADPH. Isocitrate + NADP+ <=> 2-Oxoglutarate + CO2 + NADPH + H+ (R00267, EC 1.1.1.42). Catalysed by isocitrate dehydrogenase: DAAJ005_09265, DAAJ005_05595.
* NADP+ => NADPH. 6-Phospho-D-gluconate + NADP+ <=> D-Ribulose 5-phosphate + CO2 + NADPH + H+ (R01528, EC 1.1.1.44). Catalysed by 6-phosphogluconate dehydrogenase: gnd (DAAJ005_10045), gnd (DAAJ005_11375).
* NADP+ => NADPH. beta-D-Glucose 6-phosphate + NADP+ <=> D-Glucono-1,5-lactone 6-phosphate + NADPH + H+ (R02736, EC 1.1.1.363, 1.1.1.49). Catalysed by glucose-6-phosphate 1-dehydrogenase: DAAJ005_10040.
